L-threonine biosynthesis in Caballeronia sordidicola

Class: Amino-acid biosynthesis. Proteins placed by automatic annotation (unreviewed entries).

Sub-pathway: L-threonine from L-aspartate
Step 1 of 5: aspartate kinase (EC 2.7.2.4). Genes: AWB64_00321 (A0A158EVM1), BSU04_41535 (A0A226WP51), PAMC26510_00325 (A0A242NAB5)
  L-aspartate + ATP = 4-phospho-L-aspartate + ADP [RHEA:23776]
Step 2 of 5: aspartate-semialdehyde dehydrogenase (EC 1.2.1.11). Genes: asd (AWB64_01910, A0A158FX62), BSU04_30295 (A0A226WUE2), asd (PAMC26510_17145, A0A2C9XV69)
  L-aspartate 4-semialdehyde + phosphate + NADP(+) = 4-phospho-L-aspartate + NADPH + H(+) [RHEA:24284]
Step 4 of 5: homoserine kinase (EC 2.7.1.39). Genes: thrB (AWB64_01959, A0A158FY58), thrB (BSU04_09955, A0A226X716), thrB (PAMC26510_14490, A0A242MUT7)
  L-homoserine + ATP = O-phospho-L-homoserine + ADP + H(+) [RHEA:13985]
Step 5 of 5: threonine synthase (EC 4.2.3.1). Genes: AWB64_04073 (A0A158H530), BSU04_05215 (A0A226X9H9), PAMC26510_33615 (A0A242M6J3)
  O-phospho-L-homoserine + H2O = L-threonine + phosphate [RHEA:10840]

Not placed at a step:
Other members. Genes: AWB64_04072 (A0A158H405), BSU04_05210 (A0A226X947), PAMC26510_33610 (A0A242N7F3)
